One subsystem of Path2Models BMID000000140753, a genome-scale metabolic model of Aspergillus flavus (strain ATCC 200026 / FGSC A1120 / NRRL 3357 / JCM 12722 / SRRC 167): 4 reactions and 9 genes.
The model assigns no subsystems; reactions are grouped by the KEGG pathway of their KEGG reaction, so a group may be only a fragment of its pathway. Arrows are two-way because the pipeline did not curate directions.

1. succinyl-CoA:acetoacetate CoA-transferase, EC 2.8.3.5
   acetoacetate + succinyl-CoA(5-) <=> acetoacetyl-CoA(4-) + succinate(2-)  (intracellular)
   Genes: AFLA_028740 or AFLA_052610 or AFLA_089310

2. Acetyl-CoA:acetyl-CoA C-acetyltransferase, EC 2.3.1.16, 2.3.1.9
   CoA + acetoacetyl-CoA(4-) <=> 2 acetyl-CoA(4-)  (intracellular)
   Genes: AFLA_008310 or AFLA_012160

3. acetyl-CoA:acetoacetyl-CoA C-acetyltransferase (thioester-hydrolysing, carboxymethyl-forming), EC 2.3.3.10, 4.1.3.5
   H(+) + CoA + (3S)-3-hydroxy-3-methylglutaryl-CoA(5-) <=> acetoacetyl-CoA(4-) + H2O + acetyl-CoA(4-)  (intracellular)
   Genes: AFLA_032030 or AFLA_119710

4. (S)-3-hydroxy-3-methylglutaryl-CoA acetoacetate-lyase (acetyl-CoA-forming), EC 4.1.3.4
   acetoacetate + acetyl-CoA(4-) <=> (3S)-3-hydroxy-3-methylglutaryl-CoA(5-)  (intracellular)
   Genes: AFLA_070820 or AFLA_135360

Genes: AFLA_008310, AFLA_012160, AFLA_032030, AFLA_119710, AFLA_070820, AFLA_135360, AFLA_028740, AFLA_052610, AFLA_089310

Subsystem: Synthesis and degradation of ketone bodies